# Porphyrin metabolism - Rickettsia canadensis CA410
KEGG pathway rcc00860
Organism: Rickettsia canadensis CA410 (Prokaryotes > Bacteria > Alphaproteobacteria > Rickettsia)
Genes are placed on KEGG's reference pathway by orthology. The organism may not use every step.
Class: Metabolism > Metabolism of cofactors and vitamins

Heme biosynthesis, plants and bacteria, glutamate => heme (module M00121, partly present)
1) L-Glutamate => L-Glutamyl-tRNA(Glu). tRNA(Glu) + L-Glutamate + ATP <=> L-Glutamyl-tRNA(Glu) + Diphosphate + AMP (R05578, EC 6.1.1.17). Catalysed by glutamyl-tRNA synthetase: gltX (RCA_01555), RCA_03525.
2) L-Glutamyl-tRNA(Glu) => (S)-4-Amino-5-oxopentanoate. Reaction R04109. No gene is listed for this step.
3) (S)-4-Amino-5-oxopentanoate => 5-Aminolevulinate. Reaction R02272. No gene is listed for this step.
4) 5-Aminolevulinate => Porphobilinogen. 2 5-Aminolevulinate <=> Porphobilinogen + 2 H2O (R00036, EC 4.2.1.24). Catalysed by porphobilinogen synthase: RCA_02160.
5) Porphobilinogen => Hydroxymethylbilane. 4 Porphobilinogen + H2O <=> Hydroxymethylbilane + 4 Ammonia (R00084, EC 2.5.1.61). Catalysed by hydroxymethylbilane synthase: hemC (RCA_02295).
6) Hydroxymethylbilane => Uroporphyrinogen III. Reaction R03165. No gene is listed for this step.
7) Uroporphyrinogen III => Coproporphyrinogen III. Uroporphyrinogen III <=> Coproporphyrinogen III + 4 CO2 (R03197, EC 4.1.1.37). Catalysed by uroporphyrinogen decarboxylase: hemE (RCA_05280).
8) Coproporphyrinogen III => Protoporphyrinogen IX. Coproporphyrinogen III + Oxygen <=> Protoporphyrinogen IX + 2 CO2 + 2 H2O (R03220, EC 1.3.3.3). Catalysed by coproporphyrinogen III oxidase: RCA_05265.
9) Protoporphyrinogen IX => Protoporphyrin. Protoporphyrinogen IX + 3 Acceptor <=> Protoporphyrin + 3 Reduced acceptor (R12605, EC 1.3.99.-). Catalysed by protoporphyrinogen IX oxidase: RCA_05270.
10) Protoporphyrin => Heme. Protoporphyrin + Fe2+ <=> Heme + 2 H+ (R00310, EC 4.98.1.1). Catalysed by protoporphyrin/coproporphyrin ferrochelatase: hemH (RCA_05275).

Further reactions
- Coproporphyrin III => Fe-coproporphyrin III. Fe-coproporphyrin III + 2 H+ <=> Coproporphyrin III + Fe2+ (R11329, EC 4.99.1.9). Catalysed by protoporphyrin/coproporphyrin ferrochelatase: hemH.
- Glycine => 5-Aminolevulinate. Succinyl-CoA + Glycine <=> 5-Aminolevulinate + CoA + CO2 (R00830, EC 2.3.1.37). Catalysed by 5-aminolevulinate synthase: RCA_05005.
- Uroporphyrinogen I => Coproporphyrinogen I. Uroporphyrinogen I <=> Coproporphyrinogen I + 4 CO2 (R04972, EC 4.1.1.37). Catalysed by uroporphyrinogen decarboxylase: hemE.
- Heme => Heme O. Heme + H2O + trans,trans-Farnesyl diphosphate <=> Heme O + Diphosphate (R07411, EC 2.5.1.141). Catalysed by heme o synthase: RCA_03410.
- Heme O => Heme A. Heme O + H2O + 2 Acceptor <=> Heme A + 2 Reduced acceptor (R07412, EC 1.17.99.9). Catalysed by heme a synthase: RCA_01400.
